Organism: Ladona fulva. Proteins placed by automatic annotation (unreviewed entries).

Sub-pathway: (S)-dihydroorotate from bicarbonate
Step 2 of 3: aspartate carbamoyltransferase (EC 2.1.3.2). Genes: J437_LFUL014037 (A0A8K0KNX9)
  carbamoyl phosphate + L-aspartate = N-carbamoyl-L-aspartate + phosphate + H(+) [RHEA:20013]

Sub-pathway: orotate from (S)-dihydroorotate (quinone route)
Step 1 of 1: dihydroorotate dehydrogenase (quinone) (EC 1.3.5.2). Genes: J437_LFUL003607 (A0A8K0P991)
  (S)-dihydroorotate + a quinone = orotate + a quinol [RHEA:30187]

Sub-pathway: UMP from orotate
Step 2 of 2: orotidine-5'-phosphate decarboxylase (EC 4.1.1.23). Genes: J437_LFUL006715 (A0A8K0JSI1)
  orotidine 5'-phosphate + H(+) = UMP + CO2 [RHEA:11596]

Not placed at a step:
Member: dihydropyrimidine dehydrogenase (NADP(+)) (EC 1.3.1.2). Genes: J437_LFUL010923 (A0A8K0KBD9)
  5,6-dihydrouracil + NADP(+) = uracil + NADPH + H(+) [RHEA:18093]
Other members. Genes: J437_LFUL006717 (A0A8K0NW61)

Pathway: UMP biosynthesis via de novo pathway (pyrimidine metabolism) in Ladona fulva.
